Pathway: Starch and sucrose metabolism - Pseudomonas fulva
KEGG pathway pfv00500
Organism: Pseudomonas fulva (Prokaryotes > Bacteria > other Gammaproteobacteria > Pseudomonas)
Derived from the reference map by orthology, which does not show that the pathway is active here.
Class: Metabolism > Carbohydrate metabolism

## Trehalose biosynthesis, D-glucose-1P => trehalose (module M00565, partly present)
1) D-Glucose 1-phosphate => ADP-glucose. Reaction R00948. No gene is listed for this step.
2) ADP-glucose => Amylose. ADP-glucose + Amylose <=> ADP + Amylose (R02421, EC 2.4.1.21). Catalysed by starch synthase: Psefu_2789.
3) Amylose <=> Starch (R02110, EC 2.4.1.18). Catalysed by 1,4-alpha-glucan branching enzyme: Psefu_2813.
4) Starch => Maltodextrin. Starch + n H2O <=> (n+1) Maltodextrin (R11261, EC 3.2.1.68). Catalysed by isoamylase: Psefu_2794.
5) Maltodextrin <=> 1-alpha-D-[(1->4)-alpha-D-Glucosyl](n-1)-alpha-D-glucopyranoside (R01824, EC 5.4.99.15). Catalysed by (1->4)-alpha-D-glucan 1-alpha-D-glucosylmutase: Psefu_2792.
6) 1-alpha-D-[(1->4)-alpha-D-Glucosyl](n-1)-alpha-D-glucopyranoside => alpha,alpha-Trehalose. 1-alpha-D-[(1->4)-alpha-D-Glucosyl](n-1)-alpha-D-glucopyranoside + H2O <=> alpha,alpha-Trehalose + Maltodextrin (R11256, EC 3.2.1.141). Catalysed by maltooligosyltrehalose trehalohydrolase: Psefu_2790.

## Glycogen degradation, glycogen => glucose-6P (module M00855, partly present)
1) Starch => D-Glucose 1-phosphate. Starch + Orthophosphate <=> Amylose + D-Glucose 1-phosphate (R02111, EC 2.4.1.1). Catalysed by glycogen phosphorylase: Psefu_2824; 4-alpha-glucanotransferase: Psefu_2791.
2) D-Glucose 1-phosphate <=> D-Glucose 6-phosphate (R08639, EC 5.4.2.2). Catalysed by phosphoglucomutase: Psefu_1802; phosphomannomutase / phosphoglucomutase: Psefu_4306.

## Further reactions
* D-Glucose 1-phosphate => UDP-glucose. UTP + D-Glucose 1-phosphate <=> Diphosphate + UDP-glucose (R00289, EC 2.7.7.9). Catalysed by UTP--glucose-1-phosphate uridylyltransferase: Psefu_2399, Psefu_2420.
* D-Glucose => D-Glucose 6-phosphate. ATP + D-Glucose <=> ADP + D-Glucose 6-phosphate (R00299, EC 2.7.1.2). Catalysed by glucokinase: Psefu_2059.
* D-Glucose 6-phosphate <=> D-Fructose 6-phosphate (R00771, EC 5.3.1.9). Catalysed by glucose-6-phosphate isomerase: Psefu_0953, Psefu_4331.
* alpha,alpha'-Trehalose 6-phosphate => D-Glucose + D-Glucose 6-phosphate. H2O + alpha,alpha'-Trehalose 6-phosphate <=> D-Glucose + D-Glucose 6-phosphate (R00837, EC 3.2.1.93). Catalysed by trehalose-6-phosphate hydrolase: Psefu_2203.
* alpha,alpha-Trehalose => alpha,alpha'-Trehalose 6-phosphate. alpha,alpha-Trehalose + Protein N(pi)-phospho-L-histidine <=> alpha,alpha'-Trehalose 6-phosphate + Protein histidine (R02780, EC 2.7.1.201). Catalysed by trehalose PTS system EIIBC or EIIBCA component: Psefu_2202.
* alpha-Maltose 1-phosphate => Amylose. alpha-Maltose 1-phosphate + Amylose(n) <=> Orthophosphate + Amylose(n+2) (R09994, EC 2.4.99.16). Catalysed by starch synthase (maltosyl-transferring): Psefu_2815.
* Cellulose => Cellodextrin. Cellulose + H2O <=> Cellulose + Cellodextrin (R11307, EC 3.2.1.4). Catalysed by endoglucanase: Psefu_0590, Psefu_3857.
* Cellodextrin <=> Cellobiose (R11308, EC 3.2.1.4). Catalysed by endoglucanase: Psefu_0590, Psefu_3857.
* Starch <=> Dextrin + Maltose (R02112, EC 3.2.1.1). Catalysed by maltose alpha-D-glucosyltransferase / alpha-amylase: Psefu_2814.
* Maltose <=> alpha,alpha-Trehalose (R01557, EC 5.4.99.16). Catalysed by maltose alpha-D-glucosyltransferase / alpha-amylase: Psefu_2814.
* Maltose => D-Glucose + Amylose. Amylose + n D-Glucose <=> n Maltose (R05196, EC 2.4.1.25). Catalysed by 4-alpha-glucanotransferase: Psefu_2791.
* Maltodextrin => Maltose. Maltodextrin + H2O <=> Maltose (R11262, EC 3.2.1.1). Catalysed by maltose alpha-D-glucosyltransferase / alpha-amylase: Psefu_2814.
* D-Fructose => D-Fructose 6-phosphate. ATP + D-Fructose <=> ADP + D-Fructose 6-phosphate (R00760, EC 2.7.1.4). Catalysed by fructokinase: Psefu_4332.

## Compounds on the reference map, across all species
UDP-glucose; D-Glucose; D-Fructose 6-phosphate; Sucrose; D-Glucose 6-phosphate; D-Fructose; D-Glucose 1-phosphate; Cellobiose; Maltose; Isomaltose; Starch; Dextran; GDP-glucose; ADP-glucose; CDP-glucose; beta-D-Glucose 1-phosphate; alpha,alpha'-Trehalose 6-phosphate; Amylose; Dextrin; Cellulose; beta-D-Glucoside; 1,3-beta-D-Glucan; Cyclomaltodextrin; alpha,alpha-Trehalose; alpha-D-Glucose 1,6-bisphosphate; Levanbiose; Cellodextrin; Maltodextrin; Sucrose 6'-phosphate; Maltose 6'-phosphate; (2,1-beta-D-Fructosyl)n; 6-Phospho-beta-D-glucosyl-(1,4)-D-glucose; 3-Ketosucrose; Levan; 1-alpha-D-[(1->4)-alpha-D-Glucosyl](n-1)-alpha-D-glucopyranoside; Sucrose 6-phosphate; alpha-Maltose 1-phosphate

## Related pathways
* Glycolysis / Gluconeogenesis; Amino sugar and nucleotide sugar metabolism
